Ascorbate and aldarate metabolism - Ricinus communis (castor bean)
KEGG pathway rcu00053
Organism: Ricinus communis (castor bean) (Eukaryotes > Plants > Eudicots > Spurge family)
Derived from the reference map by orthology, which does not show that the pathway is active here.
Class: Metabolism > Carbohydrate metabolism

Ascorbate biosynthesis, plants, fructose-6P => ascorbate (module M00114, complete in this genome):
1. D-Fructose 6-phosphate => D-Mannose 6-phosphate. D-Mannose 6-phosphate <=> D-Fructose 6-phosphate (R00772, EC 5.3.1.8). Catalysed by mannose-6-phosphate isomerase: 8260378, 8286633.
2. D-Mannose 6-phosphate <=> D-Mannose 1-phosphate (R01818, EC 5.4.2.8). Catalysed by phosphomannomutase: 8261844.
3. D-Mannose 1-phosphate => GDP-mannose. GTP + D-Mannose 1-phosphate <=> Diphosphate + GDP-mannose (R00885, EC 2.7.7.13). Catalysed by mannose-1-phosphate guanylyltransferase: 8258124, 8280599, 8287475.
4. GDP-mannose <=> GDP-L-galactose (R00889, EC 5.1.3.18). Catalysed by GDP-D-mannose 3', 5'-epimerase: 8269339.
5. GDP-L-galactose => beta-L-Galactose 1-phosphate. GDP-L-galactose + D-Mannose 1-phosphate <=> beta-L-Galactose 1-phosphate + GDP-mannose (R07678, EC 2.7.7.69). Catalysed by GDP-L-galactose phosphorylase: 8263219, 8262342, 8287622, 8265518.
6. beta-L-Galactose 1-phosphate => L-Galactose. beta-L-Galactose 1-phosphate + H2O <=> L-Galactose + Orthophosphate (R07674, EC 3.1.3.93). Catalysed by inositol-phosphate phosphatase / L-galactose 1-phosphate phosphatase: 8285763; inositol-phosphate phosphatase / L-galactose 1-phosphate phosphatase / histidinol-phosphatase: 8284328.
7. L-Galactose => L-Galactono-1,4-lactone. L-Galactose + NAD+ <=> L-Galactono-1,4-lactone + NADH + H+ (R07675, EC 1.1.1.316). Catalysed by L-galactose dehydrogenase: 8279173.
8. L-Galactono-1,4-lactone => Ascorbate. L-Galactono-1,4-lactone + 2 Ferricytochrome c <=> Ascorbate + 2 Ferrocytochrome c + 2 H+ (R00640, EC 1.3.2.3). Catalysed by L-galactono-1,4-lactone dehydrogenase: 8286649.

UDP-GlcA biosynthesis, myo-inositol => GlcA => UDP-GlcA (module M00994, complete in this genome):
1. myo-Inositol => D-Glucuronate. myo-Inositol + Oxygen <=> D-Glucuronate + H2O (R01184, EC 1.13.99.1). Catalysed by inositol oxygenase: 8265114, 8281597.
2. D-Glucuronate <=> D-Glucuronate 1-phosphate. ATP + D-Glucuronate <=> ADP + D-Glucuronate 1-phosphate (R01476, EC 2.7.1.43). Catalysed by glucuronokinase: 8279096.
3. D-Glucuronate 1-phosphate => UDP-glucuronate. UTP + D-Glucuronate 1-phosphate <=> Diphosphate + UDP-glucuronate (R01381, EC 2.7.7.64). Catalysed by UDP-sugar pyrophosphorylase: 8270969.

UDP-GlcA/GalA biosynthesis, UDP-Glc => UDP-GlcA => UDP-GalA (module M00999, complete in this genome):
1. UDP-glucose => UDP-glucuronate. UDP-glucose + H2O + 2 NAD+ <=> UDP-glucuronate + 2 NADH + 2 H+ (R00286, EC 1.1.1.22). Catalysed by UDPglucose 6-dehydrogenase: 8289126, 8289131, 8289130, 8284461.
2. UDP-glucuronate <=> UDP-D-galacturonate (R01385, EC 5.1.3.6). Catalysed by UDP-glucuronate 4-epimerase: 8277256, 8272136, 8286895, 8270611.

Further reactions:
D-Glucuronate <=> L-Gulonate. L-Gulonate + NADP+ <=> D-Glucuronate + NADPH + H+ (R01481, EC 1.1.1.2). Catalysed by alcohol dehydrogenase (NADP+): 8283893, 8275345, 8283889, 8283892.
L-Gulono-1,4-lactone => L-xylo-Hexulonolactone. L-Gulono-1,4-lactone + Oxygen <=> L-xylo-Hexulonolactone + Hydrogen peroxide (R03184, EC 1.1.3.8). Catalysed by L-gulonolactone oxidase: 8271194, 8284093, 8266308.
D-Glucuronolactone <=> D-Glucarate. D-Glucuronolactone + NAD+ + 2 H2O <=> D-Glucarate + NADH + H+ (R02957, EC 1.2.1.3). Catalysed by aldehyde dehydrogenase (NAD+): 8289031, 8282865, 107262387, 8277775, 8282568; aldehyde dehydrogenase family 7 member A1: 8259358.
2,5-Dioxopentanoate <=> 2-Oxoglutarate. 2,5-Dioxopentanoate + NADP+ + H2O <=> 2-Oxoglutarate + NADPH + H+ (R00264, EC 1.2.1.3). Catalysed by aldehyde dehydrogenase (NAD+): 8289031, 8282865, 107262387, 8277775, 8282568.
Ascorbate => Dehydroascorbate. Oxygen + 2 Ascorbate <=> 2 Dehydroascorbate + 2 H2O (R00068, EC 1.10.3.3). Catalysed by L-ascorbate oxidase: 8271149, 8282139, 8282140.
Dehydroascorbate <=> Ascorbate. Dehydroascorbate + 2 Glutathione <=> Glutathione disulfide + Ascorbate (R01108, EC 1.8.5.1). Catalysed by glutathione dehydrogenase/transferase: 8260840, 8260843, 8287964.
Monodehydroascorbate => Ascorbate. NAD+ + 2 Ascorbate <=> NADH + 2 Monodehydroascorbate + H+ (R00095, EC 1.6.5.4). Catalysed by monodehydroascorbate reductase (NADH): 8281778, 8287431, 8258892.
Ascorbate => Dehydroascorbate. Ascorbate + 2 Ferricytochrome c <=> Dehydroascorbate + 2 Ferrocytochrome c + 2 H+ (R07679, EC 1.3.2.3). Catalysed by L-galactono-1,4-lactone dehydrogenase: 8286649.
Ascorbate => Monodehydroascorbate. 2 Ascorbate + Hydrogen peroxide <=> 2 Monodehydroascorbate + 2 H2O (R09540, EC 1.11.1.11). Catalysed by L-ascorbate peroxidase: 8277776, 8263921, 8259449, 8260651, 8261021, 8283829.
GDP-mannose <=> GDP-L-gulose (R07672, EC 5.1.3.18). Catalysed by GDP-D-mannose 3', 5'-epimerase: 8269339.
GDP-L-gulose <=> GDP-L-galactose (R07673, EC 5.1.3.-). Catalysed by GDP-D-mannose 3', 5'-epimerase: 8269339.

Compounds on the reference map, across all species:
Pyruvate; 2-Oxoglutarate; UDP-glucose; Ascorbate; GDP-mannose; myo-Inositol; UDP-glucuronate; D-Glucuronate; D-Arabinose; D-Xylulose 5-phosphate; L-Arabinose; D-Galacturonate; 2,5-Dioxopentanoate; L-Arabinonate; D-Tagaturonate; UDP-D-galacturonate; 3-Dehydro-L-gulonate; D-Arabinono-1,4-lactone; 5-Dehydro-4-deoxy-D-glucarate; 2-Dehydro-3-deoxy-L-arabinonate; L-Gulonate; D-Glucarate; D-Arabinonate; D-Galactarate; L-Gulono-1,4-lactone; Monodehydroascorbate; L-Ribulose 5-phosphate; L-Arabinono-1,4-lactone; L-Galactono-1,4-lactone; 2-Hydroxy-3-oxopropanoate; Threonate; L-Galactose; GDP-L-galactose; D-Glucuronolactone; beta-D-Glucuronoside; 3-Dehydro-L-threonate; L-xylo-Hexulonolactone; L-Xylulose 5-phosphate; 2-Dehydro-3-deoxy-D-xylonate; 2-Dehydro-3-deoxy-D-glucarate; 1-Phospho-alpha-D-galacturonate; (4R,5S)-4,5,6-Trihydroxy-2,3-dioxohexanoate; D-Glucuronate 1-phosphate; L-Xylonate; L-Lyxonate; Dehydroascorbate; Dehydro-D-arabinono-1,4-lactone; 3-Dehydro-L-gulonate 6-phosphate; L-Gulose; L-Gulose 1-phosphate; GDP-L-gulose; beta-L-Galactose 1-phosphate; L-Galactonate; L-Ascorbate 6-phosphate; D-Galactaro-1,5-lactone; D-Galactaro-1,4-lactone; L-Galactono-1,5-lactone

Modules complete in this genome:
Ascorbate biosynthesis, plants, fructose-6P => ascorbate (M00114)
UDP-GlcA/GalA biosynthesis, UDP-Glc => UDP-GlcA => UDP-GalA (M00999)
UDP-GlcA biosynthesis, myo-inositol => GlcA => UDP-GlcA (M00994)

Related pathways:
Citrate cycle (TCA cycle); Pentose and glucuronate interconversions; Fructose and mannose metabolism; Amino sugar and nucleotide sugar metabolism; Glyoxylate and dicarboxylate metabolism
